Pathway: Streptomycin biosynthesis - Rickettsiales bacterium Ac37b
KEGG pathway rbt00521
Organism: Rickettsiales bacterium Ac37b (Prokaryotes > Bacteria > Alphaproteobacteria > unclassified Rickettsiales)
The steps and any description are KEGG's general ones. This genome's genes are matched to them by orthology.
Class: Metabolism > Biosynthesis of other secondary metabolites

Streptomycin is an aminocyclitol-aminoglycoside antibiotic produced by Streptomyces griseus. Streptomycin consists of aminocyclitol (streptidine), 6-deoxyhexose (streptose), and N-methyl-L-glucosamine moieties, which are formed by independent biosynthetic pathways. All of the moieties are derived from D-glucose. The streptidine moiety is synthesized via myo-inositol, which is then oxidized at C-1 and transaminated to give scyllo-inosamine. After phosphorylation, the compound is transamidinated by arginine. The same procedure is repeated at the C-3 position. The streptose moiety is made from D-glucose via a dTDP-glucose pathway. The exact biosynthetic route for the N-methyl-L-glucosamine moiety is unknown, though the biosynthetic gene cluster have been proposed.

dTDP-L-Rha biosynthesis, Glc-1P => dTDP-L-Rha (module M00793, partly present):
1. D-Glucose 1-phosphate => dTDP-glucose. dTTP + D-Glucose 1-phosphate <=> Diphosphate + dTDP-glucose (R02328, EC 2.7.7.24). Catalysed by glucose-1-phosphate thymidylyltransferase: rmlA (NOVO_01855).
2. dTDP-glucose => dTDP-4-oxo-6-deoxy-D-glucose. dTDP-glucose <=> dTDP-4-oxo-6-deoxy-D-glucose + H2O (R06513, EC 4.2.1.46). Catalysed by dTDP-glucose 4,6-dehydratase: rffG (NOVO_04740).
3. dTDP-4-oxo-6-deoxy-D-glucose => dTDP-4-dehydro-beta-L-rhamnose. Reaction R06514. No gene is listed for this step.
4. dTDP-4-dehydro-beta-L-rhamnose => dTDP-L-rhamnose. Reaction R02777. No gene is listed for this step.

Further reactions:
* 1D-myo-Inositol 3-phosphate => myo-Inositol. 1D-myo-Inositol 3-phosphate + H2O <=> myo-Inositol + Orthophosphate (R01187, EC 3.1.3.25). Catalysed by myo-inositol-1(or 4)-monophosphatase: suhB (NOVO_02500).
